Chromatin organisation > DNA methylation > RNA-independent DNA methylation > ASI1-AIPP1-EDM2 chromatin silencing regulator complex > component EDM2
Chenopodium quinoa, MapMan bin assignment (PLAZA 5.0)

Identifier: 12.5.2.5.3
Parent bin: Chromatin organisation > DNA methylation > RNA-independent DNA methylation > ASI1-AIPP1-EDM2 chromatin silencing regulator complex

Genes assigned to this bin (2):
- AUR62015915
- AUR62024755
